Cytokinins 9-N-glucoside biosynthesis

Organism: Nymphaea colorata
Source: Plant Reactome R-NCO-1119375; GO: cytokinin biosynthetic process (GO:0009691)

Inferred computationally, by protein orthology, from the curated rice pathway; names of forms and residue numbers follow that pathway's proteins.

Part of: Hormone signaling, transport, and metabolism

Steps (the source gives no order):

Step 1: trans-zeatin+UDP-D-glucose->trans-zeatin-9-N-glucoside+UDP
Inputs: trans-zeatin + UDP-Glc
Outputs: trans-zeatin-9-N-glucoside + UDP
Location: cytosol
Where:
  UDP-Glc = UDP-alpha-D-glucose(2-)
  trans-zeatin-9-N-glucoside = 9-(alpha-D-glucosyl)-trans-zeatin

Step 2: dihydrozeatin+UDP-D-glucose->dihydrozeatin-9-N-glucoside+UDP
Inputs: dihydrozeatin + UDP-Glc
Outputs: dihydrozeatin-9-N-glucoside + UDP
Location: cytosol
Where:
  dihydrozeatin-9-N-glucoside = 9-(alpha-D-glucosyl)dihydrozeatin

Step 3: isopentenyladenine+UDP-D-glucose->isopentenyladenine-9-N-glucoside+UDP
Inputs: isopentenyladenine + UDP-Glc
Outputs: isopentenyladenine-9-N-glucoside + UDP
Location: cytosol
Catalysed by: Homologues of flavonol-3-O-glycoside-7-O-glucosyltransferase 1 (LOC_OS01G08090.1), hexosyltransferase activity (EC 2.4.1)
Where:
  isopentenyladenine = N(6)-dimethylallyladenine
  isopentenyladenine-9-N-glucoside = 9-(alpha-D-glucosyl)-N(6)-isopentenyladenine
  Homologues of flavonol-3-O-glycoside-7-O-glucosyltransferase 1 (LOC_OS01G08090.1) = any of NC2G0003300, NC9G0169280, NC3G0229070

Step 4: benzyladenine+UDP-D-glucose->benzyladenine-9-N-glucoside+UDP
Inputs: benzyladenine + UDP-Glc
Outputs: benzyladenine-9-N-glucoside + UDP
Location: cytosol
Where:
  benzyladenine = N-benzyladenine
  benzyladenine-9-N-glucoside = N-benzyl-9-(alpha-D-glucosyl)adenine

Step 5: kinetin+UDP-D-glucose->kinetin-9-N-glucoside+UDP
Inputs: kinetin + UDP-Glc
Outputs: kinetin-9-N-glucoside + UDP
Location: cytosol
Where:
  kinetin-9-N-glucoside = 9-(alpha-D-glucosyl)kinetin

Step 6: cis-zeatin+UDP-D-glucose->cis-zeatin-9-N-glucoside+UDP
Inputs: cis-zeatin + UDP-Glc
Outputs: cis-zeatin-9-N-glucoside + UDP
Location: cytosol
Where:
  cis-zeatin-9-N-glucoside = 9-(alpha-D-glucosyl)-cis-zeatin

Genes (3): NC2G0003300, NC3G0229070, NC9G0169280